Photosynthesis > photophosphorylation > cytochrome b6/f complex > assembly > CCB cytochrome b6 maturation system (system IV) > assembly factor (CCB4)
Oryza sativa Japonica Group, MapMan bin assignment (MapMan store resource 541)

Identifier: 1.1.2.9.1.4
Parent bin: Photosynthesis > photophosphorylation > cytochrome b6/f complex > assembly > CCB cytochrome b6 maturation system (system IV)

Genes assigned to this bin (1):
- LOC4337227 (protein COFACTOR ASSEMBLY OF COMPLEX C SUBUNIT B CCB4, chloroplastic)
